Pathway: Novobiocin biosynthesis - Brevundimonas subvibrioides
KEGG pathway bsb00401
Organism: Brevundimonas subvibrioides (Prokaryotes > Bacteria > Alphaproteobacteria > Brevundimonas)
Genes are placed on KEGG's reference pathway by orthology. The organism may not use every step.
Class: Metabolism > Biosynthesis of other secondary metabolites

## Reactions
* L-Tyrosine <=> 3-(4-Hydroxyphenyl)pyruvate. L-Tyrosine + 2-Oxoglutarate <=> 3-(4-Hydroxyphenyl)pyruvate + L-Glutamate (R00734, EC 2.6.1.1, 2.6.1.9). Catalysed by aspartate aminotransferase: Bresu_2302; histidinol-phosphate aminotransferase: Bresu_3307.
